EMBL GEMs Sphingomonas indica Dd16: Transport, extracellular
Organism: Sphingomonas indica Dd16
36 reactions and 16 genes.
The model file names no subsystems; reactions are grouped by the subsystem or pathway that their identifiers have in BiGG, VMH, KEGG or MetaCyc, so a group may be only a fragment of its pathway.

- Acetaldehyde [extracellular space] ⇌ Acetaldehyde [cytosol]. Acetaldehyde reversible transport, spontaneous (no gene).
- Adenine [extracellular space] + H+ [extracellular space] → Adenine [cytosol] + H+ [cytosol]. Adenine transport in via proton symport, no gene assigned.
- L-Alanine [extracellular space] + H+ [extracellular space] ⇌ L-Alanine [cytosol] + H+ [cytosol]. L alanine reversible transport via proton symport, encoded by WP_085218299.1.
- D Arabinose [extracellular space] ⇌ D Arabinose [cytosol]. D arabinose reversible transport, no gene assigned.
- L-Arginine [extracellular space] + H+ [extracellular space] → L-Arginine [cytosol] + H+ [cytosol]. L arganine reversible transport via proton symport, encoded by WP_085218428.1.
- L-Arginine [extracellular space] ⇌ L-Arginine [cytosol]. ARGtiDF, encoded by WP_085218428.1.
- L-Aspartate [extracellular space] + 2 H+ [extracellular space] → L-Aspartate [cytosol] + 2 H+ [cytosol]. Aspartate transport via proton symport (2 H), encoded by WP_085217931.1.
- Butyrate (n-C4:0) [extracellular space] + H+ [extracellular space] ⇌ Butyrate (n-C4:0) [cytosol] + H+ [cytosol]. Butyrate transport via proton symport, reversible, no gene assigned.
- Benzoate [extracellular space] ⇌ Benzoate [cytosol]. Benzoate transport (diffusion), spontaneous (no gene).
- Choline [extracellular space] + H+ [extracellular space] ⇌ Choline [cytosol] + H+ [cytosol]. Choline transport via proton symport, no gene assigned.
- CO2 [extracellular space] ⇌ CO2 [cytosol]. CO2 transporter via diffusion, spontaneous (no gene).
- Fumarate [extracellular space] + 2 H+ [extracellular space] → Fumarate [cytosol] + 2 H+ [cytosol]. Fumarate transport via proton symport (2 H), encoded by WP_085217931.1.
- Glycolate [extracellular space] + H+ [extracellular space] ⇌ Glycolate [cytosol] + H+ [cytosol]. Glycolate transport via proton symport, reversible, no gene assigned.
- Glycine [extracellular space] + H+ [extracellular space] ⇌ Glycine [cytosol] + H+ [cytosol]. Glycine reversible transport via proton symport, encoded by WP_085218299.1.
- Guanine [extracellular space] ⇌ Guanine [cytosol]. Guanine transport, no gene assigned.
- H2O [extracellular space] ⇌ H2O [cytosol]. H2O transport via diffusion, spontaneous (no gene).
- Hydrogen sulfide [extracellular space] ⇌ Hydrogen sulfide [cytosol]. H2St, spontaneous (no gene).
- Hypoxanthine [extracellular space] ⇌ Hypoxanthine [cytosol]. Hypoxanthine transport, no gene assigned.
- H+ [extracellular space] + L-Idonate [extracellular space] ⇌ H+ [cytosol] + L-Idonate [cytosol]. L-idonate transport via proton symport, reversible (EC 3.6.3), no gene assigned.
- H+ [extracellular space] + L-Lactate [extracellular space] ⇌ H+ [cytosol] + L-Lactate [cytosol]. L lactate reversible transport via proton symport, no gene assigned.
- L-Lysine [extracellular space] ⇌ L-Lysine [cytosol]. LYStiDF, encoded by WP_085218428.1.
- 2 H+ [extracellular space] + L-Malate [extracellular space] → 2 H+ [cytosol] + L-Malate [cytosol]. Malate transport via proton symport (2 H), encoded by WP_085217931.1.
- Sodium [cytosol] + H+ [extracellular space] → H+ [cytosol] + Sodium [extracellular space]. Sodium proton antiporter  HNA is 11, encoded by WP_085218264.1 or WP_085218265.1 or WP_085218266.1 or WP_085218267.1 or WP_085218268.1 or WP_085218269.1.
- Ammonium [extracellular space] ⇌ Ammonium [cytosol]. Ammonia reversible transport, spontaneous (no gene).
- O2 [extracellular space] ⇌ O2 [cytosol]. O2 transport  diffusion, spontaneous (no gene).
- H+ [extracellular space] + Phosphate [extracellular space] ⇌ H+ [cytosol] + Phosphate [cytosol]. Phosphate reversible transport via symport, encoded by WP_085219237.1.
- H+ [extracellular space] + L-Proline [extracellular space] ⇌ H+ [cytosol] + L-Proline [cytosol]. L proline reversible transport via proton symport, encoded by WP_085219404.1 or WP_085219595.1.
- Pyridoxine [extracellular space] ⇌ Pyridoxine [cytosol]. Pyridoxine transport via diffusion, no gene assigned.
- 2 Sodium [extracellular space] + Sulfate [extracellular space] → 2 Sodium [cytosol] + Sulfate [cytosol]. SO4t4 2, encoded by WP_085219474.1.
- Spermidine [cytosol] + H+ [extracellular space] → H+ [cytosol] + Spermidine [extracellular space]. Spermidine transport out via proton antiport, encoded by WP_085217386.1.
- 2 H+ [extracellular space] + Succinate [extracellular space] → 2 H+ [cytosol] + Succinate [cytosol]. Succinate transport via proton symport (2 H), encoded by WP_085217931.1.
- H+ [extracellular space] + Succinate [extracellular space] ⇌ H+ [cytosol] + Succinate [cytosol]. Succinate transport via proton symport, encoded by WP_085219015.1.
- Uracil [extracellular space] ⇌ Uracil [cytosol]. Uracil transport via facilated diffusion, no gene assigned.
- Urea [extracellular space] ⇌ Urea [cytosol]. Urea transport via facilitate diffusion, no gene assigned.
- Ornithine [extracellular space] ⇌ Ornithine [cytosol]. Ornithine transport via diffusion, encoded by WP_085218428.1.
- Ornithine [cytosol] + Putrescine [extracellular space] ⇌ Putrescine [cytosol] + Ornithine [extracellular space]. Putrescine/ornithine antiporter, encoded by WP_085219182.1.

Genes: WP_085218299.1, WP_085218428.1, WP_085217931.1, WP_085218264.1, WP_085218265.1, WP_085218266.1, WP_085218267.1, WP_085218268.1, WP_085218269.1, WP_085219237.1, WP_085219404.1, WP_085219595.1, WP_085219182.1, WP_085219474.1, WP_085217386.1, WP_085219015.1